Protein homeostasis > protein quality control > ER Quality Control (ERQC) machinery > calnexin/calreticulin chaperone system > alpha-1,2 mannosidase (MNS)
Fragaria vesca, MapMan bin assignment (PLAZA 5.0)

Identifier: 19.1.1.1.3
Parent bin: Protein homeostasis > protein quality control > ER Quality Control (ERQC) machinery > calnexin/calreticulin chaperone system

Genes assigned to this bin (1):
- FvH4_3g05640
